EMBL GEMs Methyloceanibacter superfactus R 67175, a genome-scale metabolic model of Methyloceanibacter superfactus R 67175: subsystems with one or two reactions
The model file names no subsystems; reactions are grouped by the subsystem or pathway that their identifiers have in BiGG, VMH, KEGG or MetaCyc, so a group may be only a fragment of its pathway.

1. HPA permease
   H+ [periplasm] + 3 Hydroxyphenylacetic acid [periplasm] → H+ [cytosol] + 3 Hydroxyphenylacetic acid [cytosol]
   Genes: WP_069440662.1 or WP_083238950.1
2. HPA monooxygenase, EC 1.14.14.9
   H+ + NADH + O2 + 3 Hydroxyphenylacetic acid → H2O + NAD+ + 3-4-Dihydroxyphenylacetate  (cytosol)
Subsystem: Aromatic Acid Breakdown

1. 3-oxoadipyl-CoA thiolase, EC 2.3.1.174
   CoA + 3-Oxoadipyl-CoA → Acetyl-CoA + Succinyl-CoA  (cytosol)
   Genes: WP_069442529.1
Subsystem: Benzoate degradation

1. 4-Aminobutyraldehyde:NAD+ oxidoreductase, EC 1.2.1.3
   4-Aminobutanal + H2O + NADP+ → 4-Aminobutanoate + 2 H+ + NADPH  (cytosol)
   Genes: WP_069441043.1
Subsystem: Urea cycle and metabolism of amino groups

1. Phosphoacetylglucosamine mutase, EC 5.4.2.3
   N-Acetyl-D-glucosamine 6-phosphate ⇌ N-Acetyl-D-glucosamine 1-phosphate  (cytosol)
Subsystem: Aminosugars metabolism

1. Acylphosphatase (2), EC 3.6.1.7
   Acetyl phosphate + H2O → Acetate + H+ + Phosphate  (cytosol)
   Genes: WP_069442381.1
Subsystem: Pyruvate Met

1. Deoxycytidine kinase, EC 2.7.1.145, 2.7.1.213, 2.7.1.74
   ATP + Deoxycytidine → ADP + DCMP + H+  (cytosol)
2. Uricase, EC 1.7.3.3
   2 H2O + O2 + Urate → Allantoin + CO2 + Hydrogen peroxide  (cytosol)
Subsystem: Nucleotides and nucleic acids

1. AICART2, EC 6.3.4.23
   5-Amino-1-(5-Phospho-D-ribosyl)imidazole-4-carboxamide + ATP + Formate → ADP + 5-Formamido-1-(5-phospho-D-ribosyl)imidazole-4-carboxamide + Phosphate  (cytosol)
Subsystem: Purine metabolism

1. Phosphoribosylaminoimidazole carboxylase  ATP dependent
   5-amino-1-(5-phospho-D-ribosyl)imidazole + ATP + CO2 + H2O → 5-amino-1-(5-phospho-D-ribosyl)imidazole-4-carboxylate + ADP + 2 H+ + Phosphate  (cytosol)
   Genes: WP_069442205.1 and WP_083239375.1
Subsystem: Purine metabolism (De novo)

1. Phosphoribosylaminoimidazole carboxylase, EC 4.1.1.21
   5-amino-1-(5-phospho-D-ribosyl)imidazole + CO2 ⇌ 5-amino-1-(5-phospho-D-ribosyl)imidazole-4-carboxylate + H+  (cytosol)
   Genes: WP_069442205.1 and WP_083239375.1
Subsystem: IMP Biosynthesis

1. Pyruvate dehydrogenase (dihydrolipoamide dehydrogenase) reversible, EC 1.8.1.4
   NAD+ + Dihydrolipoamide → H+ + NADH + Lipoamide  (cytosol)
   Genes: WP_069440498.1
2. Oxoglutarate dehydrogenase (lipoamide), EC 1.2.4.2
   2-Oxoglutarate + H+ + Lipoamide ⇌ CO2 + S Succinyldihydrolipoamide  (cytosol)
Subsystem: TCA cycle

1. L-alanine transaminase, EC 2.6.1.2
   2-Oxoglutarate + L-Alanine ⇌ L-Glutamate + Pyruvate  (cytosol)
   Genes: WP_069442693.1
2. Aspartate transaminase, EC 2.6.1.1
   2-Oxoglutarate + L-Aspartate ⇌ L-Glutamate + Oxaloacetate  (cytosol)
   Genes: WP_069442143.1
Subsystem: Alanine and Aspartate Metabolism

1. Alcohol dehydrogenase  glycerol  NADP, EC 1.1.1.72
   D-Glyceraldehyde + H+ + NADPH → Glycerol + NADP+  (cytosol)
   Genes: WP_069441553.1 or WP_083239366.1
2. D-Glyceraldehyde dehydrogenase, EC 1.2.1.3
   D-Glyceraldehyde + H2O + NAD+ → (R)-Glycerate + 2 H+ + NADH  (cytosol)
   Genes: WP_069441043.1
Subsystem: Glycerolipid metabolism

1. B alanine pyruvate aminotransferase, EC 2.6.1.18
   Beta-Alanine + Pyruvate ⇌ L-Alanine + Malonate semialdehyde  (cytosol)
Subsystem: beta-Alanine metabolism

1. CHOLINE-SULFATASE-RXN, EC 3.1.6.6
   H2O + Choline sulfate → Choline + H+ + Sulfate  (cytosol)
   Genes: WP_083238982.1
Subsystem: Alternate Carbon and Nitrogen source, Amines and Polyamines Metabolism

1. Chorismate transport inout via proton symport
   H+ [extracellular space] + Chorismate [extracellular space] ⇌ Chorismate [cytosol] + H+ [cytosol]
2. D sorbitol transport in via proton symport
   H+ [extracellular space] + D-Sorbitol [extracellular space] → H+ [cytosol] + D-Sorbitol [cytosol]
Subsystem: Secondary transporters

1. DCMP deaminase, EC 3.5.4.12
   DCMP + H+ + H2O ⇌ DUMP + Ammonium  (cytosol)
2. Uridine kinase (ITP:Uridine), EC 2.7.1.48
   ITP + Uridine → H+ + IDP + UMP  (cytosol)
Subsystem: Pyrimidine metabolism

1. Dihydroneopterin aldolase
   Dihydroneopterin → Glycolaldehyde + 2 Amino 4 hydroxy 6 hydroxymethyl 7 8 dihydropteridine  (cytosol)
2. Dihydropteroate synthase
   4-Aminobenzoate + 2 Amino 4 hydroxy 6 hydroxymethyl 7 8 dihydropteridine → Dihydropteroate + H2O  (cytosol)
   Genes: WP_069442250.1
Subsystem: Folate biosynthesis

1. GTP cyclohydrolase II
   GTP + 3 H2O → Formate + 2 H+ + Diphosphate + 2 5 Diamino 6 hydroxy 4 5 phosphoribosylamino pyrimidine  (cytosol)
2. Diaminohydroxyphosphoribosylaminopyrimidine deaminase
   H+ + H2O + 2 5 Diamino 6 hydroxy 4 5 phosphoribosylamino pyrimidine → 5-Amino-6-(5'-phosphoribosylamino)uracil + Ammonium  (cytosol)
   Genes: WP_083239508.1
Subsystem: Riboflavin metabolism

1. Fatty acid biosynthesis (n-C20:0)
   3 H+ + Malonyl-[acyl-carrier protein] + 2 NADPH + Octadecanoyl-ACP (n-C18:0ACP) → Acyl carrier protein + CO2 + H2O + 2 NADP+ + Eicosanoyl-ACP (n-C20:0)  (cytosol)
Subsystem: Fatty acid synthesis

1. Formate dehydrogenase, EC 1.2.1.2
   Formate + NAD+ → CO2 + NADH  (cytosol)
   Genes: WP_069442601.1 or (WP_069440893.1 and WP_069442449.1) or (WP_069441746.1 and WP_069441747.1 and WP_069441748.1 and WP_069441749.1)
Subsystem: Methane metabolism

1. Ferredoxin---NADP+ reductase, EC 1.18.1.2
   H+ + NADP+ + 2 Reduced ferredoxin ⇌ NADPH + 2 Oxidized ferredoxin  (cytosol)
Subsystem: Photosynthesis

1. Glycerol-3-phosphate dehydrogenase (FAD), EC 1.1.99.5
   FAD + Glycerol 3-phosphate → Dihydroxyacetone phosphate + FADH2  (cytosol)
   Genes: WP_083239339.1
2. Pyruvate,phosphate dikinase., EC 2.7.9.1
   ATP + Phosphate + Pyruvate → AMP + H+ + Phosphoenolpyruvate + Diphosphate  (cytosol)
   Genes: WP_069442915.1
Subsystem: Central Metabolism

1. D-galactarte transport via proton symport, reversible
   D-Galactarate [extracellular space] + H+ [extracellular space] ⇌ D-Galactarate [cytosol] + H+ [cytosol]
2. 3-hydroxycinnamic acid transport via proton symport, reversible
   3-hydroxycinnamic acid [extracellular space] + H+ [extracellular space] ⇌ 3-hydroxycinnamic acid [cytosol] + H+ [cytosol]
   Genes: WP_069441100.1
Subsystem: Putative Transporters

1. Glutamine synthetase, EC 6.3.1.2
   ATP + L-Glutamate + Ammonium → ADP + L-Glutamine + H+ + Phosphate  (cytosol)
   Genes: WP_069440493.1 or WP_069441257.1 or WP_069441441.1 or WP_069442079.1 or WP_083239052.1
2. Glutaminase, EC 6.3.5.5
   L-Glutamine + H2O → L-Glutamate + Ammonium  (cytosol)
   Genes: WP_083239060.1
Subsystem: Glutamate metabolism

1. Glucan hydrolysis by beta-1,4- and beta-1,3 glucosidase
   5 H2O + Beta-1,3/1,4-glucan (Barley, n=6, Glc beta1->3,4 Glc) → 6 D-Glucose  (cytosol)
Subsystem: Glucan Metabolism

1. Glyoxalate carboligase, EC 4.1.1.47
   2 Glyoxylate + H+ → CO2 + 2 Hydroxy 3 oxopropanoate  (cytosol)
2. 2 hydroxy 3 oxopropionate reductase  NAD, EC 1.1.1, 1.1.1.60
   (R)-Glycerate + NAD+ ⇌ H+ + NADH + 2 Hydroxy 3 oxopropanoate  (cytosol)
   Genes: WP_069441247.1
Subsystem: Carbohydrates and related molecules

1. Glyoxylate oxidase
   Glyoxylate + H2O + NAD+ → 2 H+ + NADH + Oxalate  (cytosol)
   Genes: WP_069441043.1
Subsystem: Glyoxylate and dicarboxylate metabolism

1. Glutathione hydralase (periplasmic), EC 3.4.19, 3.4.19.13
   Reduced glutathione + H2O → Cys-Gly + L-Glutamate  (cytosol)
   Genes: WP_083238981.1
2. 5-Oxoproline amidohydrolase (ATP-hydrolysing) (ir), EC 3.5.2.9
   ATP + 2 H2O + 5-Oxoproline → ADP + L-Glutamate + H+ + Phosphate  (cytosol)
   Genes: WP_069441796.1
Subsystem: Glutathione metabolism

1. G glutamyltransferase, EC 2.3.2.2
   L-Alanine + Reduced glutathione → Cys-Gly + 5 L Glutamyl L alanine  (cytosol)
Subsystem: Other Amino Acid Metabolism

1. HCO3 equilibration reaction, EC 4.2.1.1
   CO2 + H2O ⇌ H+ + Bicarbonate  (cytosol)
   Genes: WP_069440671.1 or WP_083239450.1 (can also be spontaneous)
Subsystem: Butanoate metabolism

1. Ferredoxin NADPH linked hydrogenase
   2 H2 + NADP+ + Ferredoxin (oxidized form 4:2) ⇌ 3 H+ + NADPH + Ferredoxin (reduced form 4:2)  (cytosol)
Subsystem: Energy Metabolism

1. Potassium transport out via proton antiport
   Potassium [cytosol] + H+ [extracellular space] → H+ [cytosol] + Potassium [extracellular space]
   Genes: WP_069442746.1 or WP_069442747.1 or WP_069442749.1 or WP_069442750.1 or WP_069442751.1
Subsystem: Channel-type facilitator

1. Lactate dehydrogenase
   Menaquinol 8 + 2 Pyruvate + Dihydrolipoyl carrier protein LarG ⇌ 2 D-Lactate + Menaquinone 8 + Lipoyl carrier protein LarG  (cytosol)
Subsystem: Anaplerotic Pathway

1. 2C-methyl-D-erythritol 2,4 cyclodiphosphate dehydratase
   2-C-methyl-D-erythritol 2,4-cyclodiphosphate + H+ → 1-hydroxy-2-methyl-2-(E)-butenyl 4-diphosphate + H2O  (cytosol)
   Genes: WP_069442547.1
Subsystem: Polyprenyl Metabolism

1. Methylmalonate-semialdehyde dehydrogenase (propanol), EC 1.2.1.87
   CoA + NAD+ + Propanal ⇌ H+ + NADH + Propanoyl-CoA  (cytosol)
   Genes: WP_069441435.1
Subsystem: 1 2 Propanediol Catabolism

1. Methylmalonate-semialdehyde dehydrogenase (malonic semialdehyde), EC 1.2.1.27
   CoA + Malonate semialdehyde + NAD+ → Acetyl-CoA + CO2 + NADH  (cytosol)
   Genes: WP_069441435.1
Subsystem: Inositol Metabolism

1. (S)-Methylmalonate semialdehyde:NAD+ oxidoreductase (CoA-propanoylating), EC 1.2.1.27
   CoA + NAD+ + (S)-Methylmalonate semialdehyde → CO2 + NADH + Propanoyl-CoA  (cytosol)
   Genes: WP_069441435.1
2. Propionyl-CoA carboxylase, EC 6.4.1.3
   ATP + Bicarbonate + Propanoyl-CoA → ADP + H+ + (S)-Methylmalonyl-CoA + Phosphate  (cytosol)
Subsystem: Propanoate metabolism

1. NADH dehydrogenase  Menaquinone 7  no proton
   H+ + NADH + Menaquinone 7 → NAD+ + Menaquinol 7  (cytosol)
   Genes: WP_069440609.1 or WP_069440897.1
2. Nitrate reductase
   2 H+ [cytosol] + Nitrate [cytosol] + Menaquinol 7 [cytosol] → H2O [cytosol] + Nitrite [cytosol] + 2 H+ [extracellular space] + Menaquinone 7 [cytosol]
Subsystem: Membrane bioenergetics

1. Ammomnium proton dissociation
   H+ + Ammonia ⇌ Ammonium  (cytosol)
   Genes: none (spontaneous)
Subsystem: Other

1. Nucleoside-triphosphatase (ATP), EC 3.6.4.9
   ATP + H2O → ADP + H+ + Phosphate  (cytosol)
   Genes: WP_069440370.1 or WP_069442249.1
2. ATP maintenance requirement, EC 3.6.1.15, 3.6.1.3, 3.6.1.5
   ATP + H2O → ADP + H+ + Phosphate  (cytosol)
   Genes: none (spontaneous)
Subsystem: Biomass and maintenance functions

1. Oxalate decarboxylase, EC 4.1.1.2
   H+ + Oxalate → CO2 + Formate  (cytosol)
   Genes: WP_083239294.1
Subsystem: Photorespiration/Glyoxylate Degredation

1. Polyphosphate kinase
   ATP + Diphosphate → ADP + Inorganic triphosphate  (cytosol)
   Genes: WP_069442892.1
2. Polyphosphate kinase
   ATP + Phosphate → ADP + Diphosphate  (cytosol)
   Genes: WP_069442892.1
Subsystem: Respiration

1. Phosphoribulokinase, EC 2.7.1.19
   ATP + D-Ribulose 5-phosphate → ADP + H+ + D-Ribulose 1,5-bisphosphate  (cytosol)
   Genes: WP_069440775.1
Subsystem: Calvin cycle/Pentose phosphate pathway

1. Ribulose-bisphosphate carboxylase, EC 4.1.1.39
   O2 + D-Ribulose 1,5-bisphosphate → 2-Phosphoglycolate + 3-Phospho-D-glycerate + 2 H+  (cytosol)
Subsystem: Carbon fixation

1. Ribitol transport in via proton symporter
   H+ [extracellular space] + Ribitol [extracellular space] → H+ [cytosol] + Ribitol [cytosol]
2. Ribitol dehydrogenase, EC 1.1.1.56
   NAD+ + Ribitol ⇌ H+ + NADH + D-Ribulose  (cytosol)
Subsystem: Pentose and glucuronate interconversions

1. Serine-pyruvate aminotransferase, EC 2.6.1.51
   Pyruvate + L-Serine ⇌ L-Alanine + Hydroxypyruvate  (cytosol)
   Genes: WP_069440862.1
Subsystem: Alanine, aspartate and glutamate metabolism

1. Succinyl-coA reductase (NADPH), EC 1.2.1.76
   H+ + NADPH + Succinyl-CoA ⇌ CoA + NADP+ + Succinic semialdehyde  (cytosol)
   Genes: WP_069441439.1
Subsystem: Oxidoreduction of electron transfer metabolites

1. Sulfite reductase  NADPH2, EC 1.8.1.2
   4 H+ + 3 NADPH + Sulfite → 3 H2O + Hydrogen sulfide + 3 NADP+  (cytosol)
   Genes: WP_069441342.1
Subsystem: Phosphate and sulfur

1. Hydrogen peroxide reductase (thioredoxin), EC 1.11.1.16
   Hydrogen peroxide + Reduced thioredoxin → 2 H2O + Oxidized thioredoxin  (cytosol)
   Genes: (WP_069440604.1 and WP_069440626.1) or (WP_069440604.1 and WP_083239291.1)
Subsystem: Cofactor and Prosthetic Group Metabolism

1. TMDSf, EC 2.1.1.45
   DUMP + Reduced FMN + 5,10-Methylenetetrahydrofolate → DTMP + FMN + 5,6,7,8-Tetrahydrofolate  (cytosol)
Subsystem: Nucleotide interconversion

1. Toluene monooxygenase  pWW0, EC 1.14.13, 1.14.13.
   H+ + NADH + O2 + Toluene → H2O + NAD+ + Benzyl alcohol  (cytosol)
Subsystem: Aromatic Compounds Degradation, Toluene Pathway